A KEGG organism pathway
Organism: Alkaliphilus metalliredigens (Prokaryotes > Bacteria > Clostridia > Alkaliphilus)
Genes are placed on KEGG's reference pathway by orthology. The organism may not use every step.

Interactions and regulation (reference wiring, genes placed by orthology):
* Key: -> activation, -| inhibition, => induced expression, =| repressed expression, --- binding, -+- dissociation, ..> indirect effect, -/- lost interaction, ... state change.
* Amet_0316 [spo0F] -> Amet_2513 [spo0A] (phosphorylation)

Genes:
* Amet_2541: RNA chaperone Hfq [K03666]
* Amet_1077: anthranilate synthase component I [K01657; EC 4.1.3.27]
* Amet_1078: glutamine amidotransferase of anthranilate synthase [K01658; EC 4.1.3.27]
* Amet_3307: two component transcriptional regulator, winged helix family [K07667]
* Amet_3295: extracellular solute-binding protein, putative [K02055]
* Amet_3293: binding-protein-dependent transport systems inner membrane component [K02053]
* Amet_3294: binding-protein-dependent transport systems inner membrane component [K02054]
* Amet_3292: ABC transporter related [K02052]
* Amet_2074: Extracellular ligand-binding receptor [K01999]
* Amet_4119: Extracellular ligand-binding receptor [K01999]
* Amet_2075: inner-membrane translocator [K01997]
* Amet_4118: inner-membrane translocator [K01997]
* Amet_2076: inner-membrane translocator [K01998]
* Amet_4117: inner-membrane translocator [K01998]
* Amet_2077: ABC transporter related [K01995]
* Amet_4116: ABC transporter related [K01995]
* Amet_2078: ABC transporter related [K01996]
* Amet_4115: ABC transporter related [K01996]
* Amet_1180: putative transcriptional regulator, Crp/Fnr family [K10914]
* Amet_1018: riboflavin biosynthesis protein RibD [K11752; EC 3.5.4.26, 1.1.1.193]
* Amet_1391: putative membrane-spanning protein [K09936]
* Amet_3111: protein of unknown function DUF606 [K09936]
* Amet_0620: Accessory gene regulator B [K07813]
* Amet_1281: Accessory gene regulator B [K07813]
* Amet_1032: ABC-type bacteriocin transporter [K20344]
* Amet_1033: secretion protein HlyD family protein [K20345]
* Amet_1119: extracellular solute-binding protein, family 5 [K02035]
* Amet_1512: extracellular solute-binding protein, family 5 [K02035]
* Amet_1715: methyl-accepting chemotaxis sensory transducer [K02035]
* Amet_1881: extracellular solute-binding protein, family 5 [K02035]
* Amet_2007: extracellular solute-binding protein, family 5 [K02035]
* Amet_2035: extracellular solute-binding protein, family 5 [K02035]
* Amet_2045: extracellular solute-binding protein, family 5 [K02035]
* Amet_2061: extracellular solute-binding protein, family 5 [K02035]
* Amet_2909: extracellular solute-binding protein, family 5 [K02035]
* Amet_2915: extracellular solute-binding protein, family 5 [K02035]
* Amet_3122: extracellular solute-binding protein, family 5 [K02035]
* Amet_1117: binding-protein-dependent transport systems inner membrane component [K02033]
* Amet_1513: binding-protein-dependent transport systems inner membrane component [K02033]
* Amet_1877: binding-protein-dependent transport systems inner membrane component [K02033]
* Amet_2005: binding-protein-dependent transport systems inner membrane component [K02033]
* Amet_2036: binding-protein-dependent transport systems inner membrane component [K02033]
* Amet_2046: binding-protein-dependent transport systems inner membrane component [K02033]
* Amet_2062: binding-protein-dependent transport systems inner membrane component [K02033]
* Amet_2908: Nickel-transporting ATPase [K02033]
* Amet_2914: binding-protein-dependent transport systems inner membrane component [K02033]
* Amet_3330: binding-protein-dependent transport systems inner membrane component [K02033]
* Amet_1118: binding-protein-dependent transport systems inner membrane component [K02034]
* Amet_1514: binding-protein-dependent transport systems inner membrane component [K02034]
* Amet_1878: binding-protein-dependent transport systems inner membrane component [K02034]
* Amet_2006: binding-protein-dependent transport systems inner membrane component [K02034]
* Amet_2037: binding-protein-dependent transport systems inner membrane component [K02034]
* Amet_2047: binding-protein-dependent transport systems inner membrane component [K02034]
* Amet_2063: binding-protein-dependent transport systems inner membrane component [K02034]
* Amet_2907: binding-protein-dependent transport systems inner membrane component [K02034]
* Amet_2913: binding-protein-dependent transport systems inner membrane component [K02034]
* Amet_3329: binding-protein-dependent transport systems inner membrane component [K02034]
* Amet_1120: oligopeptide/dipeptide ABC transporter, ATPase subunit [K02031]
* Amet_1515: oligopeptide/dipeptide ABC transporter, ATPase subunit [K02031]
* Amet_2008: ABC transporter related [K02031]
* Amet_2038: oligopeptide/dipeptide ABC transporter, ATPase subunit [K02031]
* Amet_2048: ABC transporter related [K02031]
* Amet_2064: oligopeptide/dipeptide ABC transporter, ATPase subunit [K02031]
* Amet_2906: oligopeptide/dipeptide ABC transporter, ATPase subunit [K02031]
* Amet_2912: oligopeptide/dipeptide ABC transporter, ATPase subunit [K02031]
* Amet_3328: oligopeptide/dipeptide ABC transporter, ATPase subunit [K02031]
* Amet_1121: ABC transporter related [K02032]
* Amet_2039: ABC transporter related [K02032]
* Amet_2049: ABC transporter related [K02032]
* Amet_2065: oligopeptide/dipeptide ABC transporter, ATPase subunit [K02032]
* Amet_2905: oligopeptide/dipeptide ABC transporter, ATPase subunit [K02032]
* Amet_2911: oligopeptide/dipeptide ABC transporter, ATPase subunit [K02032]
* Amet_3327: oligopeptide/dipeptide ABC transporter, ATPase subunit [K02032]
* Amet_2179: 60 kDa inner membrane insertion protein [K03217]
* Amet_4799: 60 kDa inner membrane insertion protein [K03217]
* Amet_4492: preprotein translocase, SecE subunit [K03073]
* Amet_3575: preprotein translocase, SecG subunit [K03075]
* Amet_4458: preprotein translocase, SecY subunit [K03076]
* Amet_2343: preprotein translocase, YajC subunit [K03210]
* Amet_0790: preprotein translocase, SecA subunit [K03070; EC 7.4.2.8]
* Amet_3779: SecA DEAD domain protein [K03070; EC 7.4.2.8]
* Amet_2749: signal recognition particle-docking protein FtsY [K03110]
* Amet_2747: signal recognition particle protein [K03106; EC 3.6.5.4]
* Amet_0316: response regulator receiver protein [K02490]
* Amet_2513: response regulator receiver protein [K07699]
* Amet_0549: phospholipase C zinc-binding protein [K01114; EC 3.1.4.3]
* Amet_3868: integral membrane sensor signal transduction histidine kinase [K20487; EC 2.7.13.3]

The pathway described above: Quorum sensing - Alkaliphilus metalliredigens
KEGG pathway amt02024
Class: Cellular Processes > Cellular community - prokaryotes

Quorum sensing (QS) is a regulatory system that allows bacteria to share information about cell density and adjust gene expression accordingly. All QS bacteria produce and release chemical signal molecules called autoinducers (AIs) that increase in concentration as a function of cell density. The most commonly studied AIs belong to one of the following three categories: acylated homoserine lactones, also referred to as AI-1, used by Gram-negative bacteria; peptide signals, used by Gram-positive bacteria; and AI-2, used by both Gram-negative and Gram-positive bacteria. QS can be divided into at least 4 steps: production of AIs by the bacterial cell; release of AIs, either actively or passively, into the surrounding environment; recognition of AIs by specific receptors; and leading to changes in gene regulation once they exceed a threshold concentration. The processes controlled by QS include virulence, competence, conjugation, antibiotic production, motility, sporulation, and biofilm formation.
